# Protein biosynthesis > ribosome biogenesis > rRNA biosynthesis > post-transcriptional rRNA modification > methylation > rRNA adenosine dimethylase (DIM1B)

Organism: Aquilegia oxysepala
Source: MapMan bin assignment (PLAZA 5.0)

Genes assigned to this bin (1):
- Aqoxy6G01211

Identifier: 17.1.1.2.1.2
Parent bin: Protein biosynthesis > ribosome biogenesis > rRNA biosynthesis > post-transcriptional rRNA modification > methylation
